Organism: Shimia litoralis. Proteins placed by automatic annotation (unreviewed entries).

Sub-pathway: L-threonine from L-aspartate
Step 1 of 5: aspartate kinase (EC 2.7.2.4). Genes: FAP39_04165 (A0A4U7NAI3)
  L-aspartate + ATP = 4-phospho-L-aspartate + ADP [RHEA:23776]
Step 2 of 5: aspartate-semialdehyde dehydrogenase (EC 1.2.1.11). Genes: asd (FAP39_02195, A0A4U7N7Y7)
  L-aspartate 4-semialdehyde + phosphate + NADP(+) = 4-phospho-L-aspartate + NADPH + H(+) [RHEA:24284]
Step 5 of 5: threonine synthase (EC 4.2.3.1). Genes: FAP39_04225 (A0A4U7N7B1)
  O-phospho-L-homoserine + H2O = L-threonine + phosphate [RHEA:10840]

Not placed at a step:
Other members. Genes: FAP39_12320 (A0A4U7N226)

Pathway: L-threonine biosynthesis (amino-acid biosynthesis) in Shimia litoralis.
